One subsystem of EMBL GEMs Chlorobium limicola DSM 245, a genome-scale metabolic model of Chlorobium limicola DSM 245: 9 reactions and 10 genes.
The model file names no subsystems; reactions are grouped by the subsystem or pathway that their identifiers have in BiGG, VMH, KEGG or MetaCyc, so a group may be only a fragment of its pathway.

1. Acetyl-CoA C-acyltransferase (butanoyl-CoA) (r), EC 2.3.1.9
   Acetyl-CoA + Butanoyl-CoA <=> 3-Oxohexanoyl-CoA + CoA  (cytosol)

2. Acetyl-CoA carboxylase, EC 6.4.1.2
   Acetyl-CoA + ATP + Bicarbonate => ADP + H+ + Malonyl-CoA + Phosphate  (cytosol)
   Genes: (WP_012465178.1 and WP_012465179.1 and WP_012465182.1 and WP_012465377.1) or (WP_012465179.1 and WP_012465182.1 and WP_012465377.1 and WP_012466312.1)

3. Malonyl-CoA-ACP transacylase, EC 2.3.1.86
   Acyl carrier protein + Malonyl-CoA <=> CoA + Malonyl-[acyl-carrier protein]  (cytosol)
   Genes: WP_012465148.1 or (WP_012465146.1 and WP_012465148.1)

4. Beta-ketoacyl-ACP synthase, EC 2.3.1.86
   Acetyl-ACP + H+ + Malonyl-[acyl-carrier protein] => Acyl carrier protein + Acetoacetyl-ACP + CO2  (cytosol)
   Genes: WP_012465145.1 or WP_012465149.1

5. Acetyl-CoA ACP transacylase, EC 2.3.1.86
   Acyl carrier protein + Acetyl-CoA <=> Acetyl-ACP + CoA  (cytosol)
   Genes: WP_012465145.1 or WP_012465149.1

6. Beta-ketoacyl-ACP synthase (2), EC 2.3.1.180
   Acetyl-CoA + H+ + Malonyl-[acyl-carrier protein] => Acetoacetyl-ACP + CO2 + CoA  (cytosol)
   Genes: WP_012465145.1 or WP_012465149.1

7. 3-hydroxy-myristoyl-ACP synthesis
   Dodecanoyl-ACP (n-C12:0ACP) + 2 H+ + Malonyl-[acyl-carrier protein] + NADPH => (R)-3-Hydroxytetradecanoyl-[acyl-carrier protein] + Acyl carrier protein + CO2 + NADP+  (cytosol)
   Genes: WP_012465145.1 and WP_012466795.1

8. Malonyl-ACP decarboxylase, EC 4.1.1.87
   H+ + Malonyl-[acyl-carrier protein] => Acetyl-ACP + CO2  (cytosol)
   Genes: WP_012465145.1 or WP_012465149.1

9. Acyl-CoA dehydrogenase (butanoyl-CoA), EC 1.3.99.3
   Butanoyl-CoA + FAD <=> Crotonoyl-CoA + FADH2  (cytosol)

Subsystem: Membrane Lipid Metabolism